L-histidine biosynthesis in Rhodopirellula bahusiensis

Class: Amino-acid biosynthesis. Proteins placed by automatic annotation (unreviewed entries).

Sub-pathway: L-histidine from 5-phospho-alpha-D-ribose 1-diphosphate
Step 1 of 9: ATP phosphoribosyltransferase (EC 2.4.2.17). Genes: hisG (CEE69_09005, A0A2G1WAS3)
  1-(5-phospho-beta-D-ribosyl)-ATP + diphosphate = 5-phospho-alpha-D-ribose 1-diphosphate + ATP [RHEA:18473]
Step 2 of 9: phosphoribosyl-ATP diphosphatase (EC 3.6.1.31). Genes: hisE (CEE69_09010, A0A2G1WA87)
  1-(5-phospho-beta-D-ribosyl)-ATP + H2O = 1-(5-phospho-beta-D-ribosyl)-5'-AMP + diphosphate + H(+) [RHEA:22828]
Step 3 of 9: phosphoribosyl-AMP cyclohydrolase (EC 3.5.4.19); phosphoribosyl-ATP diphosphatase (EC 3.6.1.31). Genes: hisI (CEE69_19805, A0A2G1W3E3)
  1-(5-phospho-beta-D-ribosyl)-5'-AMP + H2O = 1-(5-phospho-beta-D-ribosyl)-5-[(5-phospho-beta-D-ribosylamino)methylideneamino]imidazole-4-carboxamide [RHEA:20049]
  1-(5-phospho-beta-D-ribosyl)-ATP + H2O = 1-(5-phospho-beta-D-ribosyl)-5'-AMP + diphosphate + H(+) [RHEA:22828]
Step 4 of 9: 1-(5-phosphoribosyl)-5-[(5-phosphoribosylamino)methylideneamino]imidazole-4-carboxamide isomerase (EC 5.3.1.16). Genes: hisA (CEE69_10285, A0A2G1W991)
  1-(5-phospho-beta-D-ribosyl)-5-[(5-phospho-beta-D-ribosylamino)methylideneamino]imidazole-4-carboxamide = 5-[(5-phospho-1-deoxy-D-ribulos-1-ylimino)methylamino]-1-(5-phospho-beta-D-ribosyl)imidazole-4-carboxamide [RHEA:15469]
Step 5 of 9: imidazole glycerol-phosphate synthase (EC 4.3.2.10). Genes: hisF (CEE69_27225, A0A2G1VZH5)
  5-[(5-phospho-1-deoxy-D-ribulos-1-ylimino)methylamino]-1-(5-phospho-beta-D-ribosyl)imidazole-4-carboxamide + L-glutamine = D-erythro-1-(imidazol-4-yl)glycerol 3-phosphate + 5-amino-1-(5-phospho-beta-D-ribosyl)imidazole-4-carboxamide + L-glutamate + H(+) [RHEA:24793]
Step 5 of 9: imidazole glycerol-phosphate synthase (EC 4.3.2.10); glutaminase (EC 3.5.1.2). Genes: hisH (CEE69_06360, A0A2G1WB54)
  5-[(5-phospho-1-deoxy-D-ribulos-1-ylimino)methylamino]-1-(5-phospho-beta-D-ribosyl)imidazole-4-carboxamide + L-glutamine = D-erythro-1-(imidazol-4-yl)glycerol 3-phosphate + 5-amino-1-(5-phospho-beta-D-ribosyl)imidazole-4-carboxamide + L-glutamate + H(+) [RHEA:24793]
  L-glutamine + H2O = L-glutamate + NH4(+) [RHEA:15889]
Step 6 of 9: imidazoleglycerol-phosphate dehydratase (EC 4.2.1.19). Genes: hisB (CEE69_22785, A0A2G1W1Y0)
  D-erythro-1-(imidazol-4-yl)glycerol 3-phosphate = 3-(imidazol-4-yl)-2-oxopropyl phosphate + H2O [RHEA:11040]
Step 7 of 9: histidinol-phosphate transaminase (EC 2.6.1.9). Genes: hisC (CEE69_22780, A0A2G1W1Z2)
  L-histidinol phosphate + 2-oxoglutarate = 3-(imidazol-4-yl)-2-oxopropyl phosphate + L-glutamate [RHEA:23744]
Step 9 of 9: histidinol dehydrogenase (EC 1.1.1.23). Genes: hisD (CEE69_03475, A0A2G1WCA6)
  L-histidinol + 2 NAD(+) + H2O = L-histidine + 2 NADH + 3 H(+) [RHEA:20641]
